Organism: Erigeron canadensis
Source: MapMan bin assignment (PLAZA 5.0)

Genes assigned to this bin (2):
- ECA247G2936
- ECA246G5065

MapMan bin: RNA processing > pre-mRNA splicing > U2-type-intron-specific major spliceosome > U5 small nuclear ribonucleoprotein particle (snRNP) > protein factor (PRPF8/SUS2)
Identifier: 16.2.1.4.4
Parent bin: RNA processing > pre-mRNA splicing > U2-type-intron-specific major spliceosome > U5 small nuclear ribonucleoprotein particle (snRNP)
